A KEGG organism pathway
Organism: Acipenser ruthenus (sterlet) (Eukaryotes > Animals > Fishes > other Actinopterygii)
Projected from a reference pathway through KEGG orthologs, so not all of it need apply to this organism.

Reaction sequence 1:
1. L-Glutamate => 4-Aminobutanoate. L-Glutamate <=> 4-Aminobutanoate + CO2 (R00261, EC 4.1.1.15). Catalysed by glutamate decarboxylase: 117435340, 117399588, 117400536, 117426901, 117409527, 117394854.
2. 4-Aminobutanoate <=> Succinate semialdehyde. 4-Aminobutanoate + 2-Oxoglutarate <=> Succinate semialdehyde + L-Glutamate (R01648, EC 2.6.1.19). Catalysed by 4-aminobutyrate aminotransferase / (S)-3-amino-2-methylpropionate transaminase: abat (117973469), 117418383.
3. Succinate semialdehyde => Succinate. Succinate semialdehyde + NAD+ + H2O <=> Succinate + NADH + H+ (R00713, EC 1.2.1.24). Catalysed by succinate-semialdehyde dehydrogenase: aldh5a1 (117400563).

Further reactions:
L-Glutamate <=> Ammonia + 2-Oxoglutarate. L-Glutamate + NAD+ + H2O <=> 2-Oxoglutarate + Ammonia + NADH + H+ (R00243, EC 1.4.1.3). Catalysed by glutamate dehydrogenase (NAD(P)+): 117417721, 117415109.
L-Glutamate <=> Ammonia + 2-Oxoglutarate. L-Glutamate + NADP+ + H2O <=> 2-Oxoglutarate + Ammonia + NADPH + H+ (R00248, EC 1.4.1.3). Catalysed by glutamate dehydrogenase (NAD(P)+): 117417721, 117415109.
L-Glutamate => L-Glutamine. ATP + L-Glutamate + Ammonia <=> ADP + Orthophosphate + L-Glutamine (R00253, EC 6.3.1.2). Catalysed by glutamine synthetase: 117973963, 117417421, 117410715, 117396912.
L-Glutamine => Ammonia + L-Glutamate. L-Glutamine + H2O <=> L-Glutamate + Ammonia (R00256, EC 3.5.1.2, 6.3.5.5). Catalysed by glutaminase: 117401091, 117428338, glsa (117426625), glsl (117429686), 117410838; carbamoyl-phosphate synthase / aspartate carbamoyltransferase / dihydroorotase: cad (117402726).
Ammonia => Carbamoyl phosphate. 2 ATP + Ammonia + CO2 + H2O <=> 2 ADP + Orthophosphate + Carbamoyl phosphate (R00149, EC 6.3.4.16). Catalysed by carbamoyl-phosphate synthase (ammonia): cps1 (117412900).
L-Glutamine => Carbamoyl phosphate. 2 ATP + L-Glutamine + HCO3- + H2O <=> 2 ADP + Orthophosphate + L-Glutamate + Carbamoyl phosphate (R00575, EC 6.3.5.5). Catalysed by carbamoyl-phosphate synthase / aspartate carbamoyltransferase / dihydroorotase: cad.
2-Oxoglutaramate => 2-Oxoglutarate. 2-Oxoglutaramate + H2O <=> 2-Oxoglutarate + Ammonia (R00269, EC 3.5.1.3). Catalysed by omega-amidase: nit2 (117406515).
L-Glutamine => D-Glucosamine 6-phosphate. L-Glutamine + D-Fructose 6-phosphate <=> L-Glutamate + D-Glucosamine 6-phosphate (R00768, EC 2.6.1.16). Catalysed by glutamine---fructose-6-phosphate transaminase (isomerizing): 117968938, 117431248, 117412947, 117397936.
L-Glutamine => 5-Phosphoribosylamine. 5-Phosphoribosylamine + Diphosphate + L-Glutamate <=> L-Glutamine + 5-Phospho-alpha-D-ribose 1-diphosphate + H2O (R01072, EC 2.4.2.14). Catalysed by amidophosphoribosyltransferase: ppat (117409360), 117421370.
(S)-1-Pyrroline-5-carboxylate <=> L-Glutamate. (S)-1-Pyrroline-5-carboxylate + NAD+ + 2 H2O <=> L-Glutamate + NADH + H+ (R00707, EC 1.2.1.88). Catalysed by 1-pyrroline-5-carboxylate dehydrogenase: 117425493, 117963792.
(S)-1-Pyrroline-5-carboxylate <=> L-Glutamate. (S)-1-Pyrroline-5-carboxylate + NADP+ + 2 H2O <=> L-Glutamate + NADPH + H+ (R00708, EC 1.2.1.88). Catalysed by 1-pyrroline-5-carboxylate dehydrogenase: 117425493, 117963792.
Citrate => beta-Citryl-L-glutamate. ATP + Citrate + L-Glutamate <=> ADP + Orthophosphate + beta-Citryl-L-glutamate (R10677, EC 6.3.1.17). Catalysed by beta-citrylglutamate/N-acetylaspartylglutamate synthase: 117424072, 117425213, 117425745, 117432003.
L-Alanine <=> Pyruvate. L-Alanine + 2-Oxoglutarate <=> Pyruvate + L-Glutamate (R00258, EC 2.6.1.2). Catalysed by alanine transaminase: gpt2 (117424735), 117400279, 117400664, 117394880, 117395028.
L-Alanine => Pyruvate. L-Alanine + Glyoxylate <=> Pyruvate + Glycine (R00369, EC 2.6.1.44). Catalysed by alanine-glyoxylate transaminase / (R)-3-amino-2-methylpropionate-pyruvate transaminase: agxt2 (117420681); alanine-glyoxylate transaminase / serine-glyoxylate transaminase / serine-pyruvate transaminase: 117417217, 117423424.
2-Oxosuccinamate => Oxaloacetate. 2-Oxosuccinamate + H2O <=> Oxaloacetate + Ammonia (R00348, EC 3.5.1.3). Catalysed by omega-amidase: nit2.
L-Aspartate <=> Oxaloacetate. L-Aspartate + 2-Oxoglutarate <=> Oxaloacetate + L-Glutamate (R00355, EC 2.6.1.1). Catalysed by aspartate aminotransferase, cytoplasmic: 117968936, 117397717, got1 (117415887), 117417651; aspartate aminotransferase, mitochondrial: 117425021.
L-Aspartate => Oxaloacetate. L-Aspartate + H2O + Oxygen <=> Oxaloacetate + Ammonia + Hydrogen peroxide (R00357, EC 1.4.3.2). Catalysed by L-amino-acid oxidase: 117397368, 117422133, 117422222, 117397171.
D-Aspartate => Oxaloacetate. D-Aspartate + H2O + Oxygen <=> Oxaloacetate + Ammonia + Hydrogen peroxide (R00359, EC 1.4.3.1). Catalysed by D-aspartate oxidase: ddo (117403389).
L-Asparagine => L-Aspartate. L-Asparagine + H2O <=> L-Aspartate + Ammonia (R00485, EC 3.5.1.1). Catalysed by L-asparaginase / beta-aspartyl-peptidase: asrgl1 (117402939), si:dkey-103j14.5 (117410374).
L-Aspartate => N-Acetyl-L-aspartate. Acetyl-CoA + L-Aspartate <=> CoA + N-Acetyl-L-aspartate (R00487, EC 2.3.1.17). Catalysed by aspartate N-acetyltransferase: 117971004, 117409041, 117421411.
N-Acetyl-L-aspartate => L-Aspartate. N-Acetyl-L-aspartate + H2O <=> Acetate + L-Aspartate (R00488, EC 3.5.1.15). Catalysed by aspartoacylase: 117430829, 117963352.
L-Aspartate <=> L-Asparagine. ATP + L-Aspartate + L-Glutamine + H2O <=> AMP + Diphosphate + L-Asparagine + L-Glutamate (R00578, EC 6.3.5.4). Catalysed by asparagine synthase (glutamine-hydrolysing): 117972256, 117399858.
L-Aspartate => N6-(1,2-Dicarboxyethyl)-AMP. GTP + IMP + L-Aspartate <=> GDP + Orthophosphate + N6-(1,2-Dicarboxyethyl)-AMP (R01135, EC 6.3.4.4). Catalysed by adenylosuccinate synthase: adss2l (117970532), 117398507, 117409944, 117410364, 117402529, 117421877.
N6-(1,2-Dicarboxyethyl)-AMP => Fumarate. N6-(1,2-Dicarboxyethyl)-AMP <=> Fumarate + AMP (R01083, EC 4.3.2.2). Catalysed by adenylosuccinate lyase: 117969617, 117418846.
L-Aspartate => N-Carbamoyl-L-aspartate. Carbamoyl phosphate + L-Aspartate <=> Orthophosphate + N-Carbamoyl-L-aspartate (R01397, EC 2.1.3.2). Catalysed by carbamoyl-phosphate synthase / aspartate carbamoyltransferase / dihydroorotase: cad.
L-Aspartate => N-(L-Arginino)succinate. ATP + L-Citrulline + L-Aspartate <=> AMP + Diphosphate + N-(L-Arginino)succinate (R01954, EC 6.3.4.5). Catalysed by argininosuccinate synthase: 117396840, 117422644.
N-(L-Arginino)succinate => Fumarate. N-(L-Arginino)succinate <=> Fumarate + L-Arginine (R01086, EC 4.3.2.1). Catalysed by argininosuccinate lyase: 117430227, 117429351.
N-Acetyl-L-aspartate => N-Acetylaspartylglutamate. ATP + N-Acetyl-L-aspartate + L-Glutamate <=> ADP + Orthophosphate + N-Acetylaspartylglutamate (R10678, EC 6.3.2.41). Catalysed by beta-citrylglutamate/N-acetylaspartylglutamate synthase: 117424072, 117425213, 117425745, 117432003.

Compounds on the reference map, across all species:
Ammonia; Pyruvate; L-Glutamate; 2-Oxoglutarate; Oxaloacetate; L-Alanine; Succinate; L-Aspartate; L-Glutamine; Fumarate; L-Asparagine; Citrate; Carbamoyl phosphate; Succinate semialdehyde; 4-Aminobutanoate; D-Glucosamine 6-phosphate; D-Aspartate; N-Carbamoyl-L-aspartate; 2-Oxoglutaramate; N-Acetyl-L-aspartate; 2-Oxosuccinamate; 5-Phosphoribosylamine; N-(L-Arginino)succinate; N6-(1,2-Dicarboxyethyl)-AMP; (S)-1-Pyrroline-5-carboxylate; N-Acetylaspartylglutamate; beta-Citryl-L-glutamate; N-Acetylaspartylglutamylglutamate

This pathway is Alanine, aspartate and glutamate metabolism - Acipenser ruthenus (sterlet).
KEGG pathway arut00250
Class: Metabolism > Amino acid metabolism

Modules complete in this genome:
GABA (gamma-Aminobutyrate) shunt (M00027)

Related pathways:
Glycolysis / Gluconeogenesis; Citrate cycle (TCA cycle); Arginine biosynthesis; Purine metabolism; Pyrimidine metabolism; Glycine, serine and threonine metabolism; Lysine biosynthesis; Arginine and proline metabolism; Histidine metabolism; beta-Alanine metabolism; D-Amino acid metabolism; Glutathione metabolism; Amino sugar and nucleotide sugar metabolism; Pyruvate metabolism; Glyoxylate and dicarboxylate metabolism; Butanoate metabolism; Nicotinate and nicotinamide metabolism; Pantothenate and CoA biosynthesis; Porphyrin metabolism; Nitrogen metabolism
